A KEGG organism pathway
Organism: Comamonas sp. B21-038 (Prokaryotes > Bacteria > Betaproteobacteria > Comamonas)
Projected from a reference pathway through KEGG orthologs, so not all of it need apply to this organism.
Only part of this genome's gene assignments is listed here.

[Reaction sequence 1 (genes listed for only part of it)]
(1) Phosphoenolpyruvate + D-Erythrose 4-phosphate => 2-Dehydro-3-deoxy-D-arabino-heptonate 7-phosphate. Reaction R01826.
(2) 2-Dehydro-3-deoxy-D-arabino-heptonate 7-phosphate => 3-Dehydroquinate. 2-Dehydro-3-deoxy-D-arabino-heptonate 7-phosphate <=> 3-Dehydroquinate + Orthophosphate (R03083, EC 4.2.3.4). Catalysed by 3-dehydroquinate synthase: aroB (MJ205_00655).
(3) 3-Dehydroquinate <=> 3-Dehydroshikimate. 3-Dehydroquinate <=> 3-Dehydroshikimate + H2O (R03084, EC 4.2.1.10). Catalysed by 3-dehydroquinate dehydratase II: aroQ (MJ205_12600).
(4) 3-Dehydroshikimate <=> Shikimate. Shikimate + NADP+ <=> 3-Dehydroshikimate + NADPH + H+ (R02413, EC 1.1.1.25). Catalysed by shikimate dehydrogenase: aroE (MJ205_00415).
(5) Shikimate => Shikimate 3-phosphate. ATP + Shikimate <=> ADP + Shikimate 3-phosphate (R02412, EC 2.7.1.71). Catalysed by shikimate kinase: MJ205_00650.
(6) Shikimate 3-phosphate <=> 5-O-(1-Carboxyvinyl)-3-phosphoshikimate. Reaction R03460.
(7) 5-O-(1-Carboxyvinyl)-3-phosphoshikimate => Chorismate. 5-O-(1-Carboxyvinyl)-3-phosphoshikimate <=> Chorismate + Orthophosphate (R01714, EC 4.2.3.5). Catalysed by chorismate synthase: aroC (MJ205_05700).

[Reaction sequence 2 (genes listed for only part of it)]
(1) Chorismate => Anthranilate. Chorismate + Ammonia <=> Anthranilate + Pyruvate + H2O (R00985, EC 4.1.3.27). Catalysed by anthranilate synthase component I: trpE (MJ205_22745). Alternatively: Chorismate + L-Glutamine <=> Anthranilate + Pyruvate + L-Glutamate (R00986, EC 4.1.3.27). Catalysed by anthranilate synthase component I: trpE.
(2) Anthranilate <=> N-(5-Phospho-D-ribosyl)anthranilate. Reaction R01073.
(3) N-(5-Phospho-D-ribosyl)anthranilate <=> 1-(2-Carboxyphenylamino)-1-deoxy-D-ribulose 5-phosphate. Reaction R03509.
(4) 1-(2-Carboxyphenylamino)-1-deoxy-D-ribulose 5-phosphate <=> Indoleglycerol phosphate. 1-(2-Carboxyphenylamino)-1-deoxy-D-ribulose 5-phosphate <=> Indoleglycerol phosphate + CO2 + H2O (R03508, EC 4.1.1.48). Catalysed by indole-3-glycerol phosphate synthase: trpC (MJ205_22770).
(5) Indoleglycerol phosphate <=> L-Tryptophan. L-Serine + Indoleglycerol phosphate <=> L-Tryptophan + D-Glyceraldehyde 3-phosphate + H2O (R02722, EC 4.2.1.20). Catalysed by tryptophan synthase alpha chain: trpA (MJ205_14910); tryptophan synthase beta chain: trpB (MJ205_14905), trpB (MJ205_20755).

[Reaction sequence 3]
(1) Chorismate <=> Prephenate (R01715, EC 5.4.99.5). Catalysed by chorismate mutase / prephenate dehydratase: pheA (MJ205_04735).
(2) Prephenate => Phenylpyruvate. Prephenate <=> Phenylpyruvate + H2O + CO2 (R01373, EC 4.2.1.51). Catalysed by chorismate mutase / prephenate dehydratase: pheA.
(3) Phenylpyruvate <=> L-Phenylalanine. L-Phenylalanine + 2-Oxoglutarate <=> Phenylpyruvate + L-Glutamate (R00694, EC 2.6.1.1, 2.6.1.57, 2.6.1.9). Catalysed by aspartate aminotransferase: MJ205_04975, MJ205_22380; histidinol-phosphate aminotransferase: hisC (MJ205_00880), MJ205_03455; aromatic-amino-acid transaminase: MJ205_07185.

[Further reactions]
  3-(4-Hydroxyphenyl)pyruvate <=> L-Tyrosine. L-Tyrosine + 2-Oxoglutarate <=> 3-(4-Hydroxyphenyl)pyruvate + L-Glutamate (R00734, EC 2.6.1.1, 2.6.1.57, 2.6.1.9). Catalysed by aspartate aminotransferase: MJ205_04975, MJ205_22380; histidinol-phosphate aminotransferase: hisC, MJ205_03455; aromatic-amino-acid transaminase: MJ205_07185.
  Prephenate => L-Arogenate. Oxaloacetate + L-Arogenate <=> L-Aspartate + Prephenate (R01731, EC 2.6.1.57). Catalysed by aromatic-amino-acid transaminase: MJ205_07185.
  L-Arogenate => L-Phenylalanine. L-Arogenate <=> L-Phenylalanine + H2O + CO2 (R00691, EC 4.2.1.51). Catalysed by chorismate mutase / prephenate dehydratase: pheA.
  Indoleglycerol phosphate <=> Indole. Indoleglycerol phosphate <=> Indole + D-Glyceraldehyde 3-phosphate (R02340, EC 4.2.1.20). Catalysed by tryptophan synthase alpha chain: trpA; tryptophan synthase beta chain: trpB.
  Indole => L-Tryptophan. L-Serine + Indole <=> L-Tryptophan + H2O (R00674, EC 4.2.1.20). Catalysed by tryptophan synthase alpha chain: trpA; tryptophan synthase beta chain: trpB.
  L-Phenylalanine => L-Tyrosine. Tetrahydrobiopterin + L-Phenylalanine + Oxygen <=> Dihydrobiopterin + L-Tyrosine + H2O (R01795, EC 1.14.16.1). Catalysed by phenylalanine-4-hydroxylase: phhA (MJ205_17240).

This pathway is Phenylalanine, tyrosine and tryptophan biosynthesis - Comamonas sp. B21-038.
KEGG pathway comb00400
Class: Metabolism > Amino acid metabolism

[Modules complete in this genome]
  Shikimate pathway, phosphoenolpyruvate + erythrose-4P => chorismate (M00022)
  Tryptophan biosynthesis, chorismate => tryptophan (M00023)
  Phenylalanine biosynthesis, chorismate => phenylpyruvate => phenylalanine (M00024)
  Tyrosine biosynthesis, chorismate => HPP => tyrosine (M00025)
